Protein biosynthesis > organelle machinery > plastidial ribosome > plastidial ribosome-associated proteins > ribosome biogenesis factor (RsgA)
Punica granatum, MapMan bin assignment (PLAZA 5.0)

Identifier: 17.7.2.3.4
Parent bin: Protein biosynthesis > organelle machinery > plastidial ribosome > plastidial ribosome-associated proteins

Genes assigned to this bin (1):
- PGR119G1218
